L-arginine biosynthesis in Otus sunia

Class: Amino-acid biosynthesis. Proteins placed by automatic annotation (unreviewed entries).

Sub-pathway: L-arginine from L-ornithine and carbamoyl phosphate
Step 2 of 3: argininosuccinate synthase (EC 6.3.4.5). Genes: ENSOSUG00000010404.1 (A0A8C8B7T1)
  L-citrulline + L-aspartate + ATP = 2-(N(omega)-L-arginino)succinate + AMP + diphosphate + H(+) [RHEA:10932]
